Lus10020165.g targets
Linum usitatissimum, PlantRegMap

Targets with a motif in a conserved element (42):
Lus10003503.g Lus10003951.g Lus10004437.g Lus10005272.g Lus10006306.g Lus10006379.g Lus10008322.g Lus10008324.g Lus10009607.g Lus10010511.g Lus10010880.g Lus10012885.g Lus10014012.g Lus10014297.g Lus10014922.g Lus10015659.g Lus10016400.g Lus10017135.g Lus10018367.g Lus10018691.g Lus10019918.g Lus10021432.g Lus10021437.g Lus10022860.g Lus10023881.g
Lus10024963.g Lus10025358.g Lus10025515.g Lus10026488.g Lus10026605.g Lus10029576.g Lus10030646.g Lus10030840.g Lus10031366.g Lus10033841.g Lus10034287.g Lus10034936.g Lus10039719.g Lus10039720.g Lus10039767.g Lus10040624.g Lus10042510.g
